Pathway: Purine metabolism - Campylobacter californiensis
KEGG pathway ccaq00230
Organism: Campylobacter californiensis (Prokaryotes > Bacteria > Campylobacterota > Campylobacter)
The steps and any description are KEGG's general ones. This genome's genes are matched to them by orthology.
Class: Metabolism > Nucleotide metabolism

Guanine ribonucleotide biosynthesis, IMP => GDP,GTP (module M00050, complete in this genome)
(1) IMP => Xanthosine 5'-phosphate. IMP + NAD+ + H2O <=> Xanthosine 5'-phosphate + NADH + H+ (R01130, EC 1.1.1.205). Catalysed by IMP dehydrogenase: guaB (CCAL_0395).
(2) Xanthosine 5'-phosphate => GMP. ATP + Xanthosine 5'-phosphate + Ammonia <=> AMP + Diphosphate + GMP (R01230, EC 6.3.5.2). Catalysed by GMP synthase (glutamine-hydrolysing): guaA (CCAL_0430). Alternatively: ATP + Xanthosine 5'-phosphate + L-Glutamine + H2O <=> AMP + Diphosphate + GMP + L-Glutamate (R01231, EC 6.3.5.2). Catalysed by GMP synthase (glutamine-hydrolysing): guaA.
(3) GMP <=> GDP. ATP + GMP <=> ADP + GDP (R00332, EC 2.7.4.8). Catalysed by guanylate kinase: gmk (CCAL_0285).
(4) GDP <=> GTP. ATP + GDP <=> ADP + GTP (R00330, EC 2.7.4.6). Catalysed by nucleoside-diphosphate kinase: ndk (CCAL_1480).

Adenine ribonucleotide biosynthesis, IMP => ADP,ATP (module M00049, complete in this genome)
(1) IMP => N6-(1,2-Dicarboxyethyl)-AMP. GTP + IMP + L-Aspartate <=> GDP + Orthophosphate + N6-(1,2-Dicarboxyethyl)-AMP (R01135, EC 6.3.4.4). Catalysed by adenylosuccinate synthase: purA (CCAL_1541).
(2) N6-(1,2-Dicarboxyethyl)-AMP => AMP. N6-(1,2-Dicarboxyethyl)-AMP <=> Fumarate + AMP (R01083, EC 4.3.2.2). Catalysed by adenylosuccinate lyase: purB (CCAL_0047).
(3) AMP <=> ADP. ATP + AMP <=> 2 ADP (R00127, EC 2.7.4.3). Catalysed by adenylate kinase: adk (CCAL_0547).
(4) ADP <=> ATP. ATP + NDP <=> ADP + Nucleoside triphosphate (R00331, EC 2.7.4.6). Catalysed by nucleoside-diphosphate kinase: ndk.

Deoxyribonucleotide biosynthesis, ADP/GDP/CDP/UDP => dATP/dGTP/dCTP/dUTP (module M00053, complete in this genome)
(1) ADP => dADP. dADP + Thioredoxin disulfide + H2O <=> Thioredoxin + ADP (R02017, EC 1.17.4.1). Catalysed by ribonucleoside-diphosphate reductase alpha chain: nrdA (CCAL_0152); ribonucleoside-diphosphate reductase beta chain: nrdB (CCAL_1717).
(2) dADP <=> dATP. ATP + dADP <=> ADP + dATP (R01137, EC 2.7.4.6). Catalysed by nucleoside-diphosphate kinase: ndk.
(3) New starting compound: GDP => dGDP. dGDP + Thioredoxin disulfide + H2O <=> GDP + Thioredoxin (R02019, EC 1.17.4.1). Catalysed by ribonucleoside-diphosphate reductase alpha chain: nrdA; ribonucleoside-diphosphate reductase beta chain: nrdB.
(4) dGDP <=> dGTP. ATP + dGDP <=> ADP + dGTP (R01857, EC 2.7.4.6). Catalysed by nucleoside-diphosphate kinase: ndk.
(5) New starting compound: CDP => dCDP. dCDP + Thioredoxin disulfide + H2O <=> Thioredoxin + CDP (R02024, EC 1.17.4.1). Catalysed by ribonucleoside-diphosphate reductase alpha chain: nrdA; ribonucleoside-diphosphate reductase beta chain: nrdB.
(6) dCDP => dCTP. ATP + dCDP <=> ADP + dCTP (R02326, EC 2.7.4.6). Catalysed by nucleoside-diphosphate kinase: ndk.
(7) New starting compound: UDP => dUDP. dUDP + Thioredoxin disulfide + H2O <=> Thioredoxin + UDP (R02018, EC 1.17.4.1). Catalysed by ribonucleoside-diphosphate reductase alpha chain: nrdA; ribonucleoside-diphosphate reductase beta chain: nrdB.
(8) dUDP => dUTP. ATP + dUDP <=> ADP + dUTP (R02331, EC 2.7.4.6). Catalysed by nucleoside-diphosphate kinase: ndk.

De novo purine biosynthesis, PRPP + glutamine => IMP (module M00048, partly present)
(1) 5-Phospho-alpha-D-ribose 1-diphosphate + L-Glutamine => 5-Phosphoribosylamine. 5-Phosphoribosylamine + Diphosphate + L-Glutamate <=> L-Glutamine + 5-Phospho-alpha-D-ribose 1-diphosphate + H2O (R01072, EC 2.4.2.14). Catalysed by amidophosphoribosyltransferase: purF (CCAL_0174).
(2) 5-Phosphoribosylamine => 5'-Phosphoribosylglycinamide. ATP + 5-Phosphoribosylamine + Glycine <=> ADP + Orthophosphate + 5'-Phosphoribosylglycinamide (R04144, EC 6.3.4.13). Catalysed by phosphoribosylamine---glycine ligase: purD (CCAL_0489).
(3) 5'-Phosphoribosylglycinamide => 5'-Phosphoribosyl-N-formylglycinamide. 10-Formyltetrahydrofolate + 5'-Phosphoribosylglycinamide <=> Tetrahydrofolate + 5'-Phosphoribosyl-N-formylglycinamide (R04325, EC 2.1.2.2). Catalysed by phosphoribosylglycinamide formyltransferase 1: purN (CCAL_0107).
(4) 5'-Phosphoribosyl-N-formylglycinamide => 2-(Formamido)-N1-(5'-phosphoribosyl)acetamidine. ATP + 5'-Phosphoribosyl-N-formylglycinamide + L-Glutamine + H2O <=> ADP + Orthophosphate + 2-(Formamido)-N1-(5'-phosphoribosyl)acetamidine + L-Glutamate (R04463, EC 6.3.5.3). Catalysed by phosphoribosylformylglycinamidine synthase subunit PurS: purS (CCAL_0864); phosphoribosylformylglycinamidine synthase subunit PurQ / glutaminase: purQ (CCAL_0863); phosphoribosylformylglycinamidine synthase subunit PurL: purL (CCAL_1053).
(5) 2-(Formamido)-N1-(5'-phosphoribosyl)acetamidine => Aminoimidazole ribotide. ATP + 2-(Formamido)-N1-(5'-phosphoribosyl)acetamidine <=> ADP + Orthophosphate + Aminoimidazole ribotide (R04208, EC 6.3.3.1). Catalysed by phosphoribosylformylglycinamidine cyclo-ligase: purM (CCAL_0149).
(6) Aminoimidazole ribotide => 5-Carboxyamino-1-(5-phospho-D-ribosyl)imidazole. Reaction R07404. No gene is listed for this step.
(7) 5-Carboxyamino-1-(5-phospho-D-ribosyl)imidazole <=> 1-(5-Phospho-D-ribosyl)-5-amino-4-imidazolecarboxylate (R07405, EC 5.4.99.18). Catalysed by 5-(carboxyamino)imidazole ribonucleotide mutase: purE (CCAL_1205).
(8) 1-(5-Phospho-D-ribosyl)-5-amino-4-imidazolecarboxylate <=> 1-(5'-Phosphoribosyl)-5-amino-4-(N-succinocarboxamide)-imidazole. ATP + 1-(5-Phospho-D-ribosyl)-5-amino-4-imidazolecarboxylate + L-Aspartate <=> ADP + Orthophosphate + 1-(5'-Phosphoribosyl)-5-amino-4-(N-succinocarboxamide)-imidazole (R04591, EC 6.3.2.6). Catalysed by phosphoribosylaminoimidazole-succinocarboxamide synthase: purC (CCAL_0865).
(9) 1-(5'-Phosphoribosyl)-5-amino-4-(N-succinocarboxamide)-imidazole <=> 1-(5'-Phosphoribosyl)-5-amino-4-imidazolecarboxamide. 1-(5'-Phosphoribosyl)-5-amino-4-(N-succinocarboxamide)-imidazole <=> Fumarate + 1-(5'-Phosphoribosyl)-5-amino-4-imidazolecarboxamide (R04559, EC 4.3.2.2). Catalysed by adenylosuccinate lyase: purB.
(10) 1-(5'-Phosphoribosyl)-5-amino-4-imidazolecarboxamide => 1-(5'-Phosphoribosyl)-5-formamido-4-imidazolecarboxamide. 10-Formyltetrahydrofolate + 1-(5'-Phosphoribosyl)-5-amino-4-imidazolecarboxamide <=> Tetrahydrofolate + 1-(5'-Phosphoribosyl)-5-formamido-4-imidazolecarboxamide (R04560, EC 2.1.2.3). Catalysed by phosphoribosylaminoimidazolecarboxamide formyltransferase / IMP cyclohydrolase: purH (CCAL_1052).
(11) 1-(5'-Phosphoribosyl)-5-formamido-4-imidazolecarboxamide <=> IMP. IMP + H2O <=> 1-(5'-Phosphoribosyl)-5-formamido-4-imidazolecarboxamide (R01127, EC 3.5.4.10). Catalysed by phosphoribosylaminoimidazolecarboxamide formyltransferase / IMP cyclohydrolase: purH.

Adenine ribonucleotide degradation, AMP => Urate (module M00958, partly present)
(1) AMP => IMP. Reaction R00181. No gene is listed for this step.
(2) IMP => Inosine. IMP + H2O <=> Inosine + Orthophosphate (R01126, EC 3.1.3.5). Catalysed by 5'/3'-nucleotidase: surE (CCAL_1537).
(3) From the substrate of step 1: AMP => Adenosine. AMP + H2O <=> Adenosine + Orthophosphate (R00183, EC 3.1.3.5). Catalysed by 5'/3'-nucleotidase: surE.
(4) Adenosine => Inosine. Adenosine + H2O <=> Inosine + Ammonia (R01560, EC 3.5.4.4). Catalysed by purine-nucleoside/S-methyl-5'-thioadenosine phosphorylase / adenosine deaminase: CCAL_0278.
(5) Inosine <=> Hypoxanthine. Inosine + Orthophosphate <=> Hypoxanthine + alpha-D-Ribose 1-phosphate (R01863, EC 2.4.2.1). Catalysed by purine-nucleoside/S-methyl-5'-thioadenosine phosphorylase / adenosine deaminase: CCAL_0278.
(6) Hypoxanthine => Xanthine. Reaction R01768 or R01769. No gene is listed for this step.
(7) Xanthine => Urate. Reaction R02103 or R02107. No gene is listed for this step.

Guanine ribonucleotide degradation, GMP => Urate (module M00959, partly present)
(1) GMP => Guanosine. GMP + H2O <=> Guanosine + Orthophosphate (R01227, EC 3.1.3.5). Catalysed by 5'/3'-nucleotidase: surE.
(2) Guanosine <=> Guanine. Guanosine + Orthophosphate <=> Guanine + alpha-D-Ribose 1-phosphate (R02147, EC 2.4.2.1). Catalysed by purine-nucleoside/S-methyl-5'-thioadenosine phosphorylase / adenosine deaminase: CCAL_0278.
(3) Guanine => Xanthine. Reaction R01676. No gene is listed for this step.
(4) Xanthine => Urate. Reaction R02103 or R02107. No gene is listed for this step.

Further reactions
- D-Ribose 5-phosphate => 5-Phospho-alpha-D-ribose 1-diphosphate. ATP + D-Ribose 5-phosphate <=> AMP + 5-Phospho-alpha-D-ribose 1-diphosphate (R01049, EC 2.7.6.1). Catalysed by ribose-phosphate pyrophosphokinase: prs (CCAL_0387).
- 1-(5'-Phosphoribosyl)-5-amino-4-imidazolecarboxamide <=> 5-Amino-4-imidazolecarboxyamide. 1-(5'-Phosphoribosyl)-5-amino-4-imidazolecarboxamide + Diphosphate <=> 5-Amino-4-imidazolecarboxyamide + 5-Phospho-alpha-D-ribose 1-diphosphate (R04378, EC 2.4.2.7). Catalysed by adenine phosphoribosyltransferase: apt (CCAL_0589).
- dAMP <=> dADP. ATP + dAMP <=> ADP + dADP (R01547, EC 2.7.4.3). Catalysed by adenylate kinase: adk.
- dAMP <=> Deoxyadenosine. dAMP + H2O <=> Deoxyadenosine + Orthophosphate (R02088, EC 3.1.3.5). Catalysed by 5'/3'-nucleotidase: surE.
- AMP <=> Adenine. AMP + Diphosphate <=> Adenine + 5-Phospho-alpha-D-ribose 1-diphosphate (R00190, EC 2.4.2.7). Catalysed by adenine phosphoribosyltransferase: apt.
- Adenosine <=> Adenine. Adenosine + Orthophosphate <=> Adenine + alpha-D-Ribose 1-phosphate (R01561, EC 2.4.2.1). Catalysed by purine-nucleoside/S-methyl-5'-thioadenosine phosphorylase / adenosine deaminase: CCAL_0278.
- Xanthine => Xanthosine 5'-phosphate. Xanthosine 5'-phosphate + Diphosphate <=> Xanthine + 5-Phospho-alpha-D-ribose 1-diphosphate (R02142, EC 2.4.2.22). Catalysed by xanthine phosphoribosyltransferase: CCAL_1251.
- Xanthosine 5'-phosphate => Xanthosine. Xanthosine 5'-phosphate + H2O <=> Xanthosine + Orthophosphate (R02719, EC 3.1.3.5). Catalysed by 5'/3'-nucleotidase: surE.
- ADP => P1,P4-Bis(5'-adenosyl)tetraphosphate. ADP + ATP <=> Orthophosphate + P1,P4-Bis(5'-adenosyl)tetraphosphate (R00126, EC 2.7.7.53). Catalysed by ATP adenylyltransferase: CCAL_0968.
- 3',5'-Cyclic AMP => AMP. 3',5'-Cyclic AMP + H2O <=> AMP (R00191, EC 3.1.4.17). Catalysed by 3',5'-cyclic-nucleotide phosphodiesterase: CCAL_0648.
- ATP => dATP. ATP + Formate <=> dATP + CO2 + H2O (R11634, EC 1.1.98.6). Catalysed by ribonucleoside-triphosphate reductase (formate): nrdD2 (CCAL_0010).
- Guanine => GMP. GMP + Diphosphate <=> Guanine + 5-Phospho-alpha-D-ribose 1-diphosphate (R01229, EC 2.4.2.22). Catalysed by xanthine phosphoribosyltransferase: CCAL_1251.
- dGTP => dGMP. dGTP + H2O <=> dGMP + Diphosphate (R01855, EC 3.6.1.-). Catalysed by XTP/dITP diphosphohydrolase: CCAL_1556.
- dGMP <=> Deoxyguanosine. dGMP + H2O <=> Deoxyguanosine + Orthophosphate (R01968, EC 3.1.3.5). Catalysed by 5'/3'-nucleotidase: surE.
- dGMP <=> dGDP. ATP + dGMP <=> ADP + dGDP (R02090, EC 2.7.4.8). Catalysed by guanylate kinase: gmk.
- N6-Succino-2-amino-2'-deoxyadenylate => dZMP. N6-Succino-2-amino-2'-deoxyadenylate <=> dZMP + Fumarate (R12851, EC 4.3.2.2). Catalysed by adenylosuccinate lyase: purB.
- dZMP => dZDP. dZMP + ATP <=> dZDP + ADP (R12852, EC 2.7.4.8). Catalysed by guanylate kinase: gmk.
- dZDP => dZTP. dZDP + ATP <=> dZTP + ADP (R12853, EC 2.7.4.6). Catalysed by nucleoside-diphosphate kinase: ndk.
- GTP => Guanosine 3'-diphosphate 5'-triphosphate. ATP + GTP <=> AMP + Guanosine 3'-diphosphate 5'-triphosphate (R00429, EC 2.7.6.5). Catalysed by GTP diphosphokinase / guanosine-3',5'-bis(diphosphate) 3'-diphosphatase: spoT (CCAL_0574).
- Guanosine 3'-diphosphate 5'-triphosphate <=> Guanosine 3',5'-bis(diphosphate). Guanosine 3'-diphosphate 5'-triphosphate + H2O <=> Guanosine 3',5'-bis(diphosphate) + Orthophosphate (R03409, EC 3.6.1.11, 3.6.1.40). Catalysed by exopolyphosphatase / guanosine-5'-triphosphate,3'-diphosphate pyrophosphatase: CCAL_0965, gppA (CCAL_1493).
- Guanosine 3',5'-bis(diphosphate) <=> GDP. Guanosine 3',5'-bis(diphosphate) + H2O <=> GDP + Diphosphate (R00336, EC 3.1.7.2). Catalysed by GTP diphosphokinase / guanosine-3',5'-bis(diphosphate) 3'-diphosphatase: spoT.
- 3',5'-Cyclic GMP => GMP. 3',5'-Cyclic GMP + H2O <=> GMP (R01234, EC 3.1.4.17). Catalysed by 3',5'-cyclic-nucleotide phosphodiesterase: CCAL_0648.
- GTP => dGTP. GTP + Formate <=> dGTP + CO2 + H2O (R11633, EC 1.1.98.6). Catalysed by ribonucleoside-triphosphate reductase (formate): nrdD2.
- IDP <=> ITP. ATP + IDP <=> ADP + ITP (R00722, EC 2.7.4.6). Catalysed by nucleoside-diphosphate kinase: ndk.
- ITP => IMP. ITP + H2O <=> IMP + Diphosphate (R00720, EC 3.6.1.66). Catalysed by XTP/dITP diphosphohydrolase: CCAL_1556.
- alpha-D-Ribose 1-phosphate <=> D-Ribose 5-phosphate (R01057, EC 5.4.2.2). Catalysed by phosphomannomutase / phosphoglucomutase: CCAL_1118.
- XTP => Xanthosine 5'-phosphate. XTP + H2O <=> Xanthosine 5'-phosphate + Diphosphate (R02720, EC 3.6.1.66). Catalysed by XTP/dITP diphosphohydrolase: CCAL_1556.
- dIDP <=> dITP. ATP + dIDP <=> ADP + dITP (R03530, EC 2.7.4.6). Catalysed by nucleoside-diphosphate kinase: ndk.
- dITP => 2'-Deoxyinosine 5'-phosphate. dITP + H2O <=> 2'-Deoxyinosine 5'-phosphate + Diphosphate (R03531, EC 3.6.1.66). Catalysed by XTP/dITP diphosphohydrolase: CCAL_1556.
- 3'-AMP => Adenosine. 3'-AMP + H2O <=> Adenosine + Orthophosphate (R01562, EC 3.1.3.6). Catalysed by 5'/3'-nucleotidase: surE.
- Guanosine 3'-phosphate => Guanosine. Guanosine 3'-phosphate + H2O <=> Guanosine + Orthophosphate (R02148, EC 3.1.3.6). Catalysed by 5'/3'-nucleotidase: surE.
- Sulfate => Adenylyl sulfate. ATP + Sulfate <=> Diphosphate + Adenylyl sulfate (R00529, EC 2.7.7.4). Catalysed by sulfate adenylyltransferase: sat (CCAL_1262).
- Adenylyl sulfate => P1,P4-Bis(5'-adenosyl)tetraphosphate. Adenylyl sulfate + ATP <=> Sulfate + P1,P4-Bis(5'-adenosyl)tetraphosphate (R01618, EC 2.7.7.53). Catalysed by ATP adenylyltransferase: CCAL_0968.

Modules complete in this genome
- Adenine ribonucleotide biosynthesis, IMP => ADP,ATP (M00049)
- Guanine ribonucleotide biosynthesis, IMP => GDP,GTP (M00050)
- Deoxyribonucleotide biosynthesis, ADP/GDP/CDP/UDP => dATP/dGTP/dCTP/dUTP (M00053)
- PRPP biosynthesis, ribose-5P => PRPP (M00005)
